Iron-sulfur cluster biosynthesis in Cutaneotrichosporon oleaginosum

Class: Cofactor biosynthesis. Proteins placed by automatic annotation (unreviewed entries).

Other members. Genes: CC85DRAFT_308841 (A0A0J0XHX5)
